One subsystem of AGORA2 Cutibacterium acnes PA 12 1 L1, a genome-scale metabolic model of Cutibacterium acnes PA 12 1 L1, version 2.01: 18 reactions and 17 genes.

1. 5-deoxyadenosine nuclosidase
   5-Deoxyadenosine + Water => 5-deoxyribose + Adenine  (cytosol)

2. acetylornithine transaminase, EC 2.6.1.11
   N(2)-acetyl-L-ornithine + 2-Oxoglutarate <=> 2-acetamido-5-oxopentanoate + L-glutamate  (cytosol)
   Genes: Cutibacterium_acnes_PA_12_1_L1__.RAST.CDS.1406

3. glutamate 5-kinase, EC 2.7.2.11
   ATP + L-glutamate => ADP + L-Glutamate 5-phosphate  (cytosol)
   Genes: Cutibacterium_acnes_PA_12_1_L1__.RAST.CDS.876

4. Glutamate-5-semialdehyde dehydrogenase, reversible, EC 1.2.1.41
   L-Glutamate 5-phosphate + proton + Nicotinamide adenine dinucleotide phosphate - reduced <=> L-Glutamate 5-semialdehyde + Nicotinamide adenine dinucleotide phosphate + hydrogenphosphate  (cytosol)
   Genes: Cutibacterium_acnes_PA_12_1_L1__.RAST.CDS.877

5. ornithine transacetylase, EC 2.3.1.35
   N(2)-acetyl-L-ornithine + L-glutamate <=> N-acetyl-L-glutamate(2-) + Ornithine  (cytosol)
   Genes: Cutibacterium_acnes_PA_12_1_L1__.RAST.CDS.1408

6. acetylglutamate kinase, EC 2.7.2.8
   N-acetyl-L-glutamate(2-) + ATP => N-acetyl-L-gamma-glutamyl phosphate(3-) + ADP  (cytosol)
   Genes: Cutibacterium_acnes_PA_12_1_L1__.RAST.CDS.1407

7. ornithine cyclodeaminase, EC 4.3.1.12
   Ornithine => Ammonium + L-proline  (cytosol)
   Genes: Cutibacterium_acnes_PA_12_1_L1__.RAST.CDS.1341

8. L-ProlineNADP+ 5-oxidoreductase, EC 1.5.1.2
   Nicotinamide adenine dinucleotide phosphate + L-proline <=> 1-Pyrroline-5-carboxylate + 2 proton + Nicotinamide adenine dinucleotide phosphate - reduced  (cytosol)
   Genes: Cutibacterium_acnes_PA_12_1_L1__.RAST.CDS.342

9. L-ProlineNAD+ 5-Oxidoreductase, EC 1.5.1.2, 1.5.99.8
   Nicotinamide adenine dinucleotide + L-proline => 1-Pyrroline-5-carboxylate + 2 proton + Nicotinamide adenine dinucleotide - reduced  (cytosol)
   Genes: Cutibacterium_acnes_PA_12_1_L1__.RAST.CDS.342

10. Proline Dehydrogenase, EC 1.5.-.-, 1.5.99.8
   Flavin adenine dinucleotide oxidized + L-proline => 1-Pyrroline-5-carboxylate + Flavin adenine dinucleotide reduced + proton  (cytosol)
   Genes: Cutibacterium_acnes_PA_12_1_L1__.RAST.CDS.339 or Cutibacterium_acnes_PA_12_1_L1__.RAST.CDS.659

11. Adenosylmethionine Decarboxylase, EC 4.1.1.50
   S-Adenosyl-L-methionine + proton => S-Adenosylmethioninamine + Carbon dioxide  (cytosol)

12. allophanate hydrolase, EC 3.5.1.54
   Allophanate + Water + 3 proton => 2 Carbon dioxide + 2 Ammonium  (cytosol)
   Genes: Cutibacterium_acnes_PA_12_1_L1__.RAST.CDS.310 and Cutibacterium_acnes_PA_12_1_L1__.RAST.CDS.311

13. Arginine deiminase, EC 3.5.3.6
   L-arginine + Water => L-citrulline + Ammonium  (cytosol)
   Genes: Cutibacterium_acnes_PA_12_1_L1__.RAST.CDS.617

14. Carbamate kinase, EC 2.7.2.2
   ATP + Carbon dioxide + Ammonium <=> ADP + Carbamoyl phosphate + 2 proton  (cytosol)
   Genes: Cutibacterium_acnes_PA_12_1_L1__.RAST.CDS.619

15. L-Erythro-4-Hydroxyglutamate:2-Oxoglutarate Aminotransferase, EC 2.6.1.1
   2-Oxoglutarate + erythro-4-hydroxy-L-glutamate(1-) => 4-hydroxy-2-oxoglutarate(2-) + L-glutamate  (cytosol)
   Genes: Cutibacterium_acnes_PA_12_1_L1__.RAST.CDS.908 or Cutibacterium_acnes_PA_12_1_L1__.RAST.CDS.907

16. 2-dehydro-3-deoxy-phosphogluconate aldolase, EC 4.1.2.14
   4-hydroxy-2-oxoglutarate(2-) <=> glyoxylate + Pyruvate  (cytosol)
   Genes: Cutibacterium_acnes_PA_12_1_L1__.RAST.CDS.391 and Cutibacterium_acnes_PA_12_1_L1__.RAST.CDS.391

17. methylthioadenosine nucleosidase, EC 3.2.2.16
   5-Methylthioadenosine + Water => 5-Methylthio-D-ribose + Adenine  (cytosol)
   Genes: Cutibacterium_acnes_PA_12_1_L1__.RAST.CDS.1133 and Cutibacterium_acnes_PA_12_1_L1__.RAST.CDS.1133

18. Proline dehydrogenase (trans-4-Hydroxy-L-proline), EC 1.5.99.8
   trans-4-hydroxy-L-proline + Flavin adenine dinucleotide oxidized <=> L-1-Pyrroline-3-hydroxy-5-carboxylate + Flavin adenine dinucleotide reduced + proton  (cytosol)
   Genes: Cutibacterium_acnes_PA_12_1_L1__.RAST.CDS.339 or Cutibacterium_acnes_PA_12_1_L1__.RAST.CDS.659

Genes: Cutibacterium_acnes_PA_12_1_L1__.RAST.CDS.1407, Cutibacterium_acnes_PA_12_1_L1__.RAST.CDS.1406, Cutibacterium_acnes_PA_12_1_L1__.RAST.CDS.310, Cutibacterium_acnes_PA_12_1_L1__.RAST.CDS.311, Cutibacterium_acnes_PA_12_1_L1__.RAST.CDS.617, Cutibacterium_acnes_PA_12_1_L1__.RAST.CDS.619, Cutibacterium_acnes_PA_12_1_L1__.RAST.CDS.391, Cutibacterium_acnes_PA_12_1_L1__.RAST.CDS.908, Cutibacterium_acnes_PA_12_1_L1__.RAST.CDS.907, Cutibacterium_acnes_PA_12_1_L1__.RAST.CDS.877, Cutibacterium_acnes_PA_12_1_L1__.RAST.CDS.876, Cutibacterium_acnes_PA_12_1_L1__.RAST.CDS.1133, Cutibacterium_acnes_PA_12_1_L1__.RAST.CDS.1341, Cutibacterium_acnes_PA_12_1_L1__.RAST.CDS.1408, Cutibacterium_acnes_PA_12_1_L1__.RAST.CDS.342, Cutibacterium_acnes_PA_12_1_L1__.RAST.CDS.339, Cutibacterium_acnes_PA_12_1_L1__.RAST.CDS.659

Subsystem: Arginine and proline metabolism